Organism: Cohnella zeiphila. Proteins placed by automatic annotation (unreviewed entries).

Member: fructose-bisphosphatase (EC 3.1.3.11). Genes: fbp (H7C18_24800, A0A7X0SQ82)
  beta-D-fructose 1,6-bisphosphate + H2O = beta-D-fructose 6-phosphate + phosphate [RHEA:11064]
Member: glucose-6-phosphate isomerase (EC 5.3.1.9). Genes: pgi (H7C18_08740, A0A7X0VWI6)
  alpha-D-glucose 6-phosphate = beta-D-fructose 6-phosphate [RHEA:11816]
Member: triose-phosphate isomerase (EC 5.3.1.1). Genes: tpiA (H7C18_30965, A0A7X0SUV5)
  D-glyceraldehyde 3-phosphate = dihydroxyacetone phosphate [RHEA:18585]
Member: L-serine ammonia-lyase (EC 4.3.1.17). Genes: sdaAB (H7C18_03345, A0A7X0VU61)
  L-serine = pyruvate + NH4(+) [RHEA:19169]

Pathway: gluconeogenesis (carbohydrate biosynthesis) in Cohnella zeiphila.
